Reactions with no subsystem in unclassified Lachnoclostridium (metagenomic species pangenome msp_1437) (part 2 of 2)
Subsystem of Gut microbiome atlas model msp_1437, a genome-scale metabolic model of unclassified Lachnoclostridium (metagenomic species pangenome msp_1437). It holds 359 reactions.

- H2O + two linked disacharide pentapeptide murein units (uncrosslinked, middle of chain) ⇌ D-Alanine + two linked disacharide pentapeptide and tetrapeptide murein units (uncrosslinked, middle of chain) in the cytosol. murein D,D-carboxypeptidase (murein5p5p) (periplasm) (EC 3.4.16.4), no gene assigned.
- H2O + two linked disacharide pentapeptide and tetrapeptide murein units (uncrosslinked, middle of chain) ⇌ D-Alanine + two linked disacharide tetrapeptide murein units (uncrosslinked, middle of chain) in the cytosol. murein D,D-carboxypeptidase (murein5p4p) (periplasm) (EC 3.4.16.4), no gene assigned.
- H2O + two linked disacharide pentapeptide and tripeptide murein units (uncrosslinked, middle of chain) ⇌ D-Alanine + two linked disacharide tetrapeptide and tripeptide murein units (uncrosslinked, middle of chain) in the cytosol. murein D,D-carboxypeptidase (murein5p3p) (periplasm) (EC 3.4.16.4), no gene assigned.
- H2O + two linked disacharide tetrapeptide and tripeptide murein units (uncrosslinked, middle of chain) ⇌ D-Alanine + two linked disacharide tripeptide murein units (uncrosslinked, middle of chain) in the cytosol. murein L,D-carboxypeptidase (murein4p3p) (periplasm) (EC 3.4.17.13), no gene assigned.
- H2O + two disacharide linked murein units, pentapeptide crosslinked tetrapeptide (A2pm->D-ala) (middle of chain) ⇌ two linked disacharide pentapeptide and tetrapeptide murein units (uncrosslinked, middle of chain) in the cytosol. murein D,D-endopeptidase (murein5px4p) (periplasm), no gene assigned.
- H2O + 5'-Ribonucleotide → Phosphate + H+ + Ribonucleoside in the cytosol. 5'-ribonucleotide phosphohydrolase (EC 3.1.3.5), no gene assigned.
- H2O + O2 + Prenyl-L-cysteine → H2O2 + L-Cysteine + Prenal in the cytosol. S-prenyl-L-cysteine:oxygen oxidoreductase (EC 1.8.3.5), no gene assigned.
- Glycine + H+ + L-Cysteine + D-Xylulose5-phosphate + O-Acetyl-L-homoserine → 3 H2O + CO2 + NH3 + Pyruvate + Acetate + GABA + 4-Methyl-5--2-phosphoethyl-thiazole in the cytosol. thiazole phosphate synthesis (xylulose 5-phosphate), yeast-specific, no gene assigned.
- ATP + CoA + H+ + fa1 → PPi + AMP + fa1coa in the cytosol. FACOAL140(ISO) (EC 6.2.1.3), no gene assigned.
- ATP + CoA + H+ + fa4 → PPi + AMP + fa4coa in the cytosol. FACOAL150(anteiso) (EC 6.2.1.3), no gene assigned.
- ATP + CoA + H+ + fa3 → PPi + AMP + fa3coa in the cytosol. FACOAL150(ISO) (EC 6.2.1.3), no gene assigned.
- ATP + CoA + H+ + fa6 → PPi + AMP + fa6coa in the cytosol. FACOAL160(ISO) (EC 6.2.1.3), no gene assigned.
- ATP + CoA + H+ + fa12 → PPi + AMP + fa12coa in the cytosol. FACOAL170(anteiso) (EC 6.2.1.3), no gene assigned.
- ATP + CoA + H+ + fa11 → PPi + AMP + fa11coa in the cytosol. FACOAL170(ISO) (EC 6.2.1.3), no gene assigned.
- H2S2O3 + O-Acetyl-L-serine + trdrd → Acetate + Sulfite + L-Cysteine + trdox in the cytosol. cysteine synthase (Thiosulfate) (EC 4.2.99.8, 2.5.1.47, 2.5.1.49), no gene assigned.
- H2O2 + 2 Cl- + 2 RH ⇌ 2 H2O + 2 RCl in the cytosol. Chloride:hydrogen-peroxide oxidoreductase (EC 1.11.1.10), no gene assigned.
- H2O2 + Cl- + RH ⇌ 2 H2O + RCl in the cytosol. chloride:hydrogen-peroxide oxidoreductase (EC 1.11.1.10), no gene assigned.
- NADH + NH3 + 2-Oxo acid → H2O + NAD + alpha-Amino acid in the cytosol. rxn05778 (EC 1.4.1.1, 1.4.1.2, 1.4.1.3, 1.4.1.4, 1.4.1.5, 1.4.1.7, 1.4.1.8, 1.4.1.9, 1.4.1.10, 1.4.1.12, 1.4.1.15, 1.4.1.19, 1.4.1.20), no gene assigned.
- NADPH + NH3 + 2-Oxo acid → H2O + NADP + alpha-Amino acid in the cytosol. rxn05779 (EC 1.4.1.1, 1.4.1.2, 1.4.1.3, 1.4.1.4, 1.4.1.5, 1.4.1.7, 1.4.1.8, 1.4.1.9, 1.4.1.10, 1.4.1.12, 1.4.1.15, 1.4.1.19, 1.4.1.20), no gene assigned.
- H2O + NAD + RCHO → NADH + Carboxylic acid + 2 H+ in the cytosol. Aldehyde:NAD+ oxidoreductase (EC 1.2.1.3), no gene assigned.
- H2O + Acyl phosphate → Phosphate + Carboxylic acid + 2 H+ in the cytosol. Acyl phosphate phosphohydrolase (EC 3.6.1.7), no gene assigned.
- NADH + H+ + Ketone → NAD + Secondary alcohol in the cytosol. Secondary_alcohol:NAD+ oxidoreductase (EC 1.1.1.1), no gene assigned.
- 2 S-Adenosyl-L-methionine + S + Dethiobiotin → 2 L-Methionine + BIOT + 2 5'-Deoxyadenosine in the cytosol. Dethiobiotin:sulfur sulfurtransferase (EC 2.8.1.6), no gene assigned.
- S-Adenosyl-L-methionine + Dihydroflavodoxin + [Formate C-acetyltransferase]-glycine ⇌ L-Methionine + 5'-Deoxyadenosine + Flavodoxin semiquinone + [Formate C-acetyltransferase]-glycin-2-yl radical in the cytosol. Formate acetyltransferase-glycine (EC 1.97.1.4), no gene assigned.
- 2 NADH + H+ + L-Histidine → H2O + 2 NAD + L-Histidinal in the cytosol. L-Histidinal:NAD+ oxidoreductase (EC 1.1.1.23), no gene assigned.
- 2 H2O + Lecithin → 2 Carboxylic acid + 2 H+ + Glycerophosphocholine in the cytosol. 2-Lysophosphatidylcholine acylhydrolase (EC 3.1.1.5), no gene assigned.
- H2O + Triglyceride → Carboxylic acid + H+ + 1,2-Diacyl-sn-glycerol in the cytosol. triacylglycerol acylhydrolase (EC 3.1.1.3, 3.1.1.34, 3.1.1.79), no gene assigned.
- H2O + 1,2-Diacyl-sn-glycerol → Carboxylic acid + H+ + 2-Glyceride in the cytosol. 1,2-Diacyl-sn-glycerol acylhydrolase (EC 3.1.1.3), no gene assigned.
- NADH + H+ + trans-2,3-Dehydroacyl-[acyl-carrier protein] → NAD + Acyl-[acyl-carrier protein] in the cytosol. acyl-[acyl-carrier-protein]:NAD+ oxidoreductase (EC 1.3.1.9), no gene assigned.
- NADH + H+ + Q → NAD + QH2 in the cytosol. NADH:ubiquinone oxidoreductase (EC 1.6.5.3), no gene assigned.
- H2O + Protein tyrosine phosphate → Phosphate + H+ + Protein tyrosine in the cytosol. Protein-tyrosine-phosphate phosphohydrolase (EC 3.1.3.48), no gene assigned.
- UDP-galactose + beta-D-Galactosyl-1,4-N-acetyl-D-glucosaminyl-R ⇌ UDP + alpha-D-Galactosyl-1,3-beta-D-galactosyl-1,4-N-acetyl-D- glucosaminyl-R in the cytosol. UDPgalactose:beta-D-galactosyl-1,4-N-acetyl-D-glucosaminide (EC 2.4.1.87), no gene assigned.
- ATP + Myosin light chain → ADP + Myosin light chain phosphate in the cytosol. ATP:myosin-light-chain O-phosphotransferase (EC 2.7.11.18), no gene assigned.
- H2O + alpha-L-Fucoside → Alcohol + L-Fucose in the cytosol. alpha-L-fucoside fucohydrolase (EC 3.2.1.51), no gene assigned.
- Base Q + tRNA guanine → H+ + Guanine + tRNA queuine in the cytosol. tRNA-guanine:queuine tRNA-ribosyltransferase (EC 2.4.2.29), no gene assigned.
- H2O + (S)-2-Haloacid ⇌ 2 H+ + Halide + (R)-2-Hydroxyacid in the cytosol. (S)-2-haloacid halidohydrolase (EC 3.8.1.2, 3.8.1.10), no gene assigned.
- UDP-glucose + (Glycerophosphate)n ⇌ UDP + alpha-D-Glucosylpoly(glycerol phosphate) in the cytosol. UDPglucose:poly(glycerol-phosphate) alpha-D-glucosyltransferase (EC 2.4.1.52), no gene assigned.
- trdrd + Ribonucleoside diphosphate → H2O + 2'-Deoxyribonucleoside diphosphate + trdox in the cytosol. 2'-Deoxyribonucleoside diphosphate:oxidized-thioredoxin (EC 1.17.4.1), no gene assigned.
- Ribonucleoside triphosphate + trdrd → H2O + 2'-Deoxyribonucleoside triphosphate + trdox in the cytosol. 2'-Deoxyribonucleoside triphosphate:oxydized-thioredoxin (EC 1.17.4.2), no gene assigned.
- H2O + DGDG → Galactose + MGDG in the cytosol. Digalactosyl-diacylglycerol galactohydrolase (EC 3.2.1.22), no gene assigned.
- H2O + GM1 → Galactose + GM2 in the cytosol. D-Galactosyl-N-acetyl-D-galactosaminyl-(N-acetylneuraminyl)-D- (EC 3.2.1.23), no gene assigned.
- H2O + Cyanoglycoside → D-Glucose + Cyanohydrin in the cytosol. Cyanoglycoside glucohydrolase (EC 3.2.1.21), no gene assigned.
- cis-3-Chloro-2-propene-1-ol → 2 H+ + cis-3-Chloroallyl aldehyde in the cytosol. rxn06889 (EC 1.1.1.1), no gene assigned.
- 2 H+ + O2- + Reduced rubredoxin ⇌ H2O2 + Oxidized rubredoxin in the cytosol. rubredoxin:superoxide oxidoreductase (EC 1.15.1.2), no gene assigned.
- H2O + Amide → NH3 + Carboxylic acid in the cytosol. rxn07056 (EC 3.5.1.1, 3.5.1.2, 3.5.1.3, 3.5.1.4, 3.5.1.5, 3.5.1.6, 3.5.1.12, 3.5.1.19, 3.5.1.20, 3.5.1.29, 3.5.1.30, 3.5.1.35, 3.5.1.38, 3.5.1.42, 3.5.1.43, 3.5.1.44), no gene assigned.
- 2 GTP ⇌ 2 PPi + cdiGMP in the cytosol. rxn07846 (EC 4.6.1.-), no gene assigned.
- H2O + cdiGMP ⇌ 5'-Phosphoguanylyl(3'->5')guanosine in the cytosol. cyclic bis(3->5')diguanylate 3-guanylylhydrolase (EC 3.1.4.52), no gene assigned.
- NADPH + H+ + 3-oxo-cis-dodec-5-enoyl-[acyl-carrier protein] → NADP + (R)-3-hydroxy-cis-dodec-5-enoyl-[acyl-carrier protein] in the cytosol. 3-oxoacyl-[acyl-carrier-protein] reductase (n-C12:1) (EC 1.1.1.100), no gene assigned.
- NADPH + H+ + 3-oxo-cis-myristol-7-eoyl-[acyl-carrier protein] → NADP + (R)-3-hydroxy-cis-myristol-7-eoyl-[acyl-carrier protein] in the cytosol. 3-oxoacyl-[acyl-carrier-protein] reductase (n-C14:1) (EC 1.1.1.100), no gene assigned.
- NADPH + H+ + 3-oxo-cis-palm-9-eoyl-[acyl-carrier protein] → NADP + (R)-3-hydroxy-cis-palm-9-eoyl-[acyl-carrier protein] in the cytosol. 3-oxoacyl-[acyl-carrier-protein] reductase (n-C16:1) (EC 1.1.1.100), no gene assigned.
- NADPH + H+ + 3-Oxooctadecanoyl-[acyl-carrier protein] → NADP + R-3-Hydroxyoctadecanoyl-acyl-carrierprotein- in the cytosol. 3-oxoacyl-[acyl-carrier-protein] reductase (n-C18:0) (EC 1.1.1.100), no gene assigned.
- NADPH + H+ + 3-oxo-cis-vacc-11-enoyl-[acyl-carrier protein] → NADP + (R)-3-hydroxy-cis-vacc-11-enoyl-[acyl-carrier protein] in the cytosol. 3-oxoacyl-[acyl-carrier-protein] reductase (n-C18:1) (EC 1.1.1.100), no gene assigned.
- NADPH + H+ + Acetoacetyl-ACP → NADP + (R)-3-Hydroxyacyl-[acyl-carrier protein] in the cytosol. 3-oxoacyl-[acyl-carrier-protein] reductase (n-C4:0) (EC 1.1.1.100), no gene assigned.
- 2 GSH + 2 H+ + Arsenate ⇌ H2O + Oxidized glutathione + Arsenite in the cytosol. arsenate reductase (EC 1.20.4.1), no gene assigned.
- S-Adenosyl-L-methionine + S + Dethiobiotin → L-Methionine + H+ + BIOT + 5'-Deoxyadenosine in the cytosol. Biotin synthase (EC 2.8.1.6), no gene assigned.
- ATP + 1,2-Diacyl-sn-glycerol didodecanoyl → ADP + 1,2-didodecanoyl-sn-glycerol 3-phosphate in the cytosol. diacylglycerol kinase (n-C12:0) (EC 2.7.1.107), no gene assigned.
- ATP + 1,2-Diacyl-sn-glycerol ditetradecanoyl → ADP + 1,2-ditetradecanoyl-sn-glycerol 3-phosphate in the cytosol. diacylglycerol kinase (n-C14:0) (EC 2.7.1.107), no gene assigned.
- ATP + 1,2-Diacyl-sn-glycerol ditetradec-7-enoyl → ADP + 1,2-ditetradec-7-enoyl-sn-glycerol 3-phosphate in the cytosol. diacylglycerol kinase (n-C14:1) (EC 2.7.1.107), no gene assigned.
- ATP + 1,2-Diacyl-sn-glycerol dihexadecanoyl → ADP + 1,2-dihexadecanoyl-sn-glycerol 3-phosphate in the cytosol. diacylglycerol kinase (n-C16:0) (EC 2.7.1.107), no gene assigned.
- ATP + 1,2-Diacyl-sn-glycerol dihexadec-9-enoyl → ADP + 1,2-dihexadec-9-enoyl-sn-glycerol 3-phosphate in the cytosol. diacylglycerol kinase (n-C16:1) (EC 2.7.1.107), no gene assigned.
- ATP + 1,2-Diacyl-sn-glycerol dioctadecanoyl → ADP + 1,2-dioctadecanoyl-sn-glycerol 3-phosphate in the cytosol. diacylglycerol kinase (n-C18:0) (EC 2.7.1.107), no gene assigned.
- ATP + 1,2-Diacyl-sn-glycerol dioctadec-11-enoyl → ADP + 1,2-dioctadec-11-enoyl-sn-glycerol 3-phosphate in the cytosol. diacylglycerol kinase (n-C18:1) (EC 2.7.1.107), no gene assigned.
- NADH + H+ + trans-3-cis-5-dodecenoyl-[acyl-carrier protein] → NAD + cis-dodec-5-enoyl-[acyl-carrier protein] in the cytosol. enoyl-[acyl-carrier-protein] reductase (NADH) (n-C12:1) (EC 1.3.1.9), no gene assigned.
- NADH + H+ + trans-3-cis-7-myristoleoyl-[acyl-carrier protein] → NAD + Tetradecenoyl-ACP in the cytosol. enoyl-[acyl-carrier-protein] reductase (NADH) (n-C14:1) (EC 1.3.1.9), no gene assigned.
- H2O + Tetradecenoyl-ACP → H+ + ACP + tetradecenoate in the cytosol. fatty-acyl-ACP hydrolase (EC 3.1.2.14), no gene assigned.
- NADH + H+ + trans-3-cis-9-palmitoleoyl-[acyl-carrier protein] → NAD + Hexadecenoyl-ACP in the cytosol. enoyl-[acyl-carrier-protein] reductase (NADH) (n-C16:1) (EC 1.3.1.9), no gene assigned.
- H2O + Hexadecenoyl-ACP → H+ + ACP + hexadecenoate in the cytosol. fatty-acyl-ACP hydrolase (EC 3.1.2.14), no gene assigned.
- NADH + H+ + trans-octadec-2-enoyl-[acyl-carrier protein] → NAD + Octadecanoyl-ACP in the cytosol. enoyl-[acyl-carrier-protein] reductase (NADH) (n-C18:0) (EC 1.3.1.9), no gene assigned.
- NADH + H+ + trans-3-cis-11-vacceoyl-[acyl-carrier protein] → NAD + Octadecenoyl-ACP in the cytosol. enoyl-[acyl-carrier-protein] reductase (NADH) (n-C18:1) (EC 1.3.1.9), no gene assigned.
- H2O + Octadecenoyl-ACP → H+ + ACP + octadecenoate in the cytosol. fatty-acyl-ACP hydrolase (EC 3.1.2.14), no gene assigned.
- ATP + CoA + H+ + Decanoate → PPi + AMP + Decanoyl-CoA in the cytosol. fatty-acid-CoA ligase (decanoate transport via vectoral Co-A coupling) (EC 6.2.1.3), no gene assigned.
- ATP + CoA + H+ + Hexanoate → PPi + AMP + Hexanoyl-CoA in the cytosol. fatty-acid-CoA ligase (hexanoate transport via vectoral Co-A coupling) (EC 6.2.1.3), no gene assigned.
- ATP + CoA + H+ + octanoate → PPi + AMP + Octanoyl-CoA in the cytosol. fatty-acid-CoA ligase (octanoate transport via vectoral Co-A coupling) (EC 6.2.1.3), no gene assigned.
- H2O + Glycerophosphoserine → L-Serine + Glycerol-3-phosphate in the cytosol. Glycerophosphodiester phosphodiesterase (Glycerophosphoserine) (EC 3.1.4.46), no gene assigned.
- H2O + 1-Acyl-sn-glycero-3-phosphoethanolamine dodecanoyl → H+ + Glycerophosphoethanolamine + ddca in the cytosol. Lysophospholipase L1 (2-acylglycerophosphoethanolamine, n-C12:0) (periplasm) (EC 3.1.1.5), no gene assigned.
- H2O + 1-Acyl-sn-glycero-3-phosphoethanolamine tetradecanoyl → H+ + Glycerophosphoethanolamine + Myristic acid in the cytosol. Lysophospholipase L1 (2-acylglycerophosphoethanolamine, n-C14:0) (periplasm) (EC 3.1.1.5), no gene assigned.
- H2O + 1-Acyl-sn-glycero-3-phosphoethanolamine tetradec-7-enoyl → H+ + Glycerophosphoethanolamine + tetradecenoate in the cytosol. Lysophospholipase L1 (2-acylglycerophosphoethanolamine, n-C14:1) (periplasm) (EC 3.1.1.5), no gene assigned.
- H2O + 1-Acyl-sn-glycero-3-phosphoethanolamine hexadecanoyl → H+ + Palmitate + Glycerophosphoethanolamine in the cytosol. Lysophospholipase L1 (2-acylglycerophosphoethanolamine, n-C16:0) (periplasm) (EC 3.1.1.5), no gene assigned.
- H2O + 1-Acyl-sn-glycero-3-phosphoethanolamine hexadec-9-enoyl → H+ + Glycerophosphoethanolamine + hexadecenoate in the cytosol. Lysophospholipase L1 (2-acylglycerophosphoethanolamine, n-C16:1) (periplasm) (EC 3.1.1.5), no gene assigned.
- H2O + H+ + L-2-Lysophosphatidylethanolamine → Glycerophosphoethanolamine + ocdca in the cytosol. Lysophospholipase L1 (2-acylglycerophosphoethanolamine, n-C18:0) (periplasm) (EC 3.1.1.5), no gene assigned.
- H2O + L-2-Lysophosphatidylethanolamine → H+ + Glycerophosphoethanolamine + octadecenoate in the cytosol. Lysophospholipase L1 (2-acylglycerophosphoethanolamine, n-C18:1) (periplasm) (EC 3.1.1.5), no gene assigned.
- H2O + 1-Acyl-sn-glycero-3-phosphoglycerol dodecanoyl → H+ + ddca + Glycerophosphoglycerol in the cytosol. Lysophospholipase L1 (2-acylglycerophosphoglycerol, n-C12:0) (periplasm) (EC 3.1.1.5), no gene assigned.
- H2O + Glycerophosphoglycerol → Glycerol-3-phosphate + Glycerol in the cytosol. Glycerophosphodiester phosphodiesterase (Glycerophosphoglycerol) (EC 3.1.4.46), no gene assigned.
- H2O + 1-Acyl-sn-glycero-3-phosphoglycerol tetradecanoyl → H+ + Glycerophosphoglycerol + Myristic acid in the cytosol. Lysophospholipase L1 (2-acylglycerophosphoglycerol, n-C14:0) (periplasm) (EC 3.1.1.5), no gene assigned.
- H2O + 1-Acyl-sn-glycero-3-phosphoglycerol tetradec-7-enoyl → H+ + Glycerophosphoglycerol + tetradecenoate in the cytosol. Lysophospholipase L1 (2-acylglycerophosphoglycerol, n-C14:1) (periplasm) (EC 3.1.1.5), no gene assigned.
- H2O + 1-Acyl-sn-glycero-3-phosphoglycerol hexadecanoyl → H+ + Palmitate + Glycerophosphoglycerol in the cytosol. Lysophospholipase L1 (2-acylglycerophosphoglycerol, n-C16:0) (periplasm) (EC 3.1.1.5), no gene assigned.
- H2O + 1-Acyl-sn-glycero-3-phosphoglycerol hexadec-9-enoyl → H+ + Glycerophosphoglycerol + hexadecenoate in the cytosol. Lysophospholipase L1 (2-acylglycerophosphoglycerol, n-C16:1) (periplasm) (EC 3.1.1.5), no gene assigned.
- H2O + 1-Acyl-sn-glycero-3-phosphoglycerol octadecanoyl → H+ + ocdca + Glycerophosphoglycerol in the cytosol. Lysophospholipase L1 (2-acylglycerophosphoglycerol, n-C18:0) (periplasm) (EC 3.1.1.5), no gene assigned.
- H2O + 1-Acyl-sn-glycero-3-phosphoglycerol octadec-11-enoyl → H+ + Glycerophosphoglycerol + octadecenoate in the cytosol. Lysophospholipase L1 (2-acylglycerophosphoglycerol, n-C18:1) (periplasm) (EC 3.1.1.5), no gene assigned.
- H2O + 2-dodecanoyl-sn-glycerol 3-phosphate → H+ + Glycerol-3-phosphate + ddca in the cytosol. Lysophospholipase L2 (2-acylglycerophosphotidate, n-C12:0) (EC 3.1.1.5), no gene assigned.
- H2O + 2-tetradecanoyl-sn-glycerol 3-phosphate → H+ + Glycerol-3-phosphate + Myristic acid in the cytosol. Lysophospholipase L2 (2-acylglycerophosphotidate, n-C14:0) (EC 3.1.1.5), no gene assigned.
- H2O + 2-tetradec-7-enoyl-sn-glycerol 3-phosphate → H+ + Glycerol-3-phosphate + tetradecenoate in the cytosol. Lysophospholipase L2 (2-acylglycerophosphotidate, n-C14:1) (EC 3.1.1.5), no gene assigned.
- H2O + 2-hexadecanoyl-sn-glycerol 3-phosphate → H+ + Glycerol-3-phosphate + Palmitate in the cytosol. Lysophospholipase L2 (2-acylglycerophosphotidate, n-C16:0) (EC 3.1.1.5), no gene assigned.
- H2O + 2-hexadec-9-enoyl-sn-glycerol 3-phosphate → H+ + Glycerol-3-phosphate + hexadecenoate in the cytosol. Lysophospholipase L2 (2-acylglycerophosphotidate, n-C16:1) (EC 3.1.1.5), no gene assigned.
- H2O + 2-octadecanoyl-sn-glycerol 3-phosphate → H+ + Glycerol-3-phosphate + ocdca in the cytosol. Lysophospholipase L2 (2-acylglycerophosphotidate, n-C18:0) (EC 3.1.1.5), no gene assigned.
- H2O + 2-octadec-11-enoyl-sn-glycerol 3-phosphate → H+ + Glycerol-3-phosphate + octadecenoate in the cytosol. Lysophospholipase L2 (2-acylglycerophosphotidate, n-C18:1) (EC 3.1.1.5), no gene assigned.
- H2O + 2-Acyl-sn-glycero-3-phosphoethanolamine dodecanoyl → H+ + Glycerophosphoethanolamine + ddca in the cytosol. Lysophospholipase L2 (2-acylglycerophosphoethanolamine, n-C12:0) (EC 3.1.1.5), no gene assigned.
- H2O + 2-Acyl-sn-glycero-3-phosphoethanolamine tetradecanoyl → H+ + Glycerophosphoethanolamine + Myristic acid in the cytosol. Lysophospholipase L2 (2-acylglycerophosphoethanolamine, n-C14:0) (EC 3.1.1.5), no gene assigned.
- H2O + 2-Acyl-sn-glycero-3-phosphoethanolamine tetradec-7-enoyl → H+ + Glycerophosphoethanolamine + tetradecenoate in the cytosol. Lysophospholipase L2 (2-acylglycerophosphoethanolamine, n-C14:1) (EC 3.1.1.5), no gene assigned.
- H2O + 2-Acyl-sn-glycero-3-phosphoethanolamine (n-C16:0) → H+ + Palmitate + Glycerophosphoethanolamine in the cytosol. Lysophospholipase L2 (2-acylglycerophosphoethanolamine, n-C16:0) (EC 3.1.1.5), no gene assigned.
- H2O + 2-Acyl-sn-glycero-3-phosphoethanolamine hexadec-9-enoyl → H+ + Glycerophosphoethanolamine + hexadecenoate in the cytosol. Lysophospholipase L2 (2-acylglycerophosphoethanolamine, n-C16:1) (EC 3.1.1.5), no gene assigned.
- H2O + 2-Acyl-sn-glycero-3-phosphoethanolamine (n-C18:0) → H+ + Glycerophosphoethanolamine + ocdca in the cytosol. Lysophospholipase L2 (2-acylglycerophosphoethanolamine, n-C18:0) (EC 3.1.1.5), no gene assigned.
- H2O + 2-Acyl-sn-glycero-3-phosphoethanolamine octadec-11-enoyl → H+ + Glycerophosphoethanolamine + octadecenoate in the cytosol. Lysophospholipase L2 (2-acylglycerophosphoethanolamine, n-C18:1) (EC 3.1.1.5), no gene assigned.
- H2O + 2-Acyl-sn-glycero-3-phosphoglycerol dodecanoyl → H+ + ddca + Glycerophosphoglycerol in the cytosol. Lysophospholipase L2 (2-acylglycerophosphoglycerol, n-C12:0) (EC 3.1.1.5), no gene assigned.
- H2O + 2-Acyl-sn-glycero-3-phosphoglycerol tetradecanoyl → H+ + Glycerophosphoglycerol + Myristic acid in the cytosol. Lysophospholipase L2 (2-acylglycerophosphoglycerol, n-C14:0) (EC 3.1.1.5), no gene assigned.
- H2O + 2-Acyl-sn-glycero-3-phosphoglycerol tetradec-7-enoyl → H+ + Glycerophosphoglycerol + tetradecenoate in the cytosol. Lysophospholipase L2 (2-acylglycerophosphoglycerol, n-C14:1) (EC 3.1.1.5), no gene assigned.
- H2O + 2-Acyl-sn-glycero-3-phosphoglycerol hexadecanoyl → H+ + Palmitate + Glycerophosphoglycerol in the cytosol. Lysophospholipase L2 (2-acylglycerophosphoglycerol, n-C16:0) (EC 3.1.1.5), no gene assigned.
- H2O + 2-Acyl-sn-glycero-3-phosphoglycerol hexadec-9-enoyl → H+ + Glycerophosphoglycerol + hexadecenoate in the cytosol. Lysophospholipase L2 (2-acylglycerophosphoglycerol, n-C16:1) (EC 3.1.1.5), no gene assigned.
- H2O + 2-Acyl-sn-glycero-3-phosphoglycerol octadecanoyl → H+ + ocdca + Glycerophosphoglycerol in the cytosol. Lysophospholipase L2 (2-acylglycerophosphoglycerol, n-C18:0) (EC 3.1.1.5), no gene assigned.
- H2O + 2-Acyl-sn-glycero-3-phosphoglycerol octadec-11-enoyl → H+ + Glycerophosphoglycerol + octadecenoate in the cytosol. Lysophospholipase L2 (2-acylglycerophosphoglycerol, n-C18:1) (EC 3.1.1.5), no gene assigned.
- ATP + L-Lysine + H+ + tRNA(Lys) → PPi + AMP + L-Lysine-tRNA (Lys) in the cytosol. Lysyl-tRNA synthetase (EC 6.1.1.6), no gene assigned.
- H2O + two disacharide linked murein units, pentapeptide crosslinked tetrapeptide (A2pm->D-ala) (middle of chain) ⇌ Ala-Ala + two disacharide linked murein units, tripeptide crosslinked tetrapeptide (A2pm->D-ala) (middle of chain) in the cytosol. murein L,D-carboxypeptidase (murein5px4p) (periplasm) (EC 3.4.17.13), no gene assigned.
- H2O + two linked disacharide pentapeptide murein units (uncrosslinked, middle of chain) ⇌ Ala-Ala + two linked disacharide pentapeptide and tripeptide murein units (uncrosslinked, middle of chain) in the cytosol. murein L,D-carboxypeptidase (murein5p5p) (periplasm) (EC 3.4.17.13), no gene assigned.
- H2O + dIMP → Phosphate + H+ + Deoxyinosine in the cytosol. 5'-nucleotidase (dIMP) (EC 3.1.3.5), no gene assigned.
- H2O + GTP → H+ + Guanosine + Triphosphate in the cytosol. Nucleoside triphosphate tripolyhydrolase (EC 3.1.5.1), no gene assigned.
- ATP + Phosphate + H+ ⇌ ADP + PPi in the cytosol. polyphosphate kinase (EC 2.7.4.1), no gene assigned.
- H2O + UDP-N-acetylglucosamine → UMP + N-Acetyl-D-glucosamine1-phosphate in the cytosol. UDP-N-acetyl-D-glucosamine pyrophosphohydrolase (periplasm) (EC 3.6.1.45), no gene assigned.
- H2O + UDP-galactose → UMP + D-Galactose 1-phosphate in the cytosol. UDPgalactose pyrophosphohydrolase (EC 3.6.1.45), no gene assigned.
- H2O + UDPglucuronate → UMP + D-Glucuronate 1-phosphate in the cytosol. UDP-D-glucuronate pyrophosphohydrolase (periplasm) (EC 3.6.1.45), no gene assigned.
- Amylose ⇌ Glycogen in the cytosol. 1,4-alpha-glucan branching enzyme (EC 2.4.1.18), no gene assigned.
- Phosphate + H+ + Glycogen ⇌ Glucose-1-phosphate + glycogen(n-1) in the cytosol. cpd00155 phosphorylase (EC 2.4.1.1), no gene assigned.
- Phosphate + H+ + branching glycogen ⇌ Glucose-1-phosphate + glycogen(n-1)branch in the cytosol. glycogen phosphorylase (EC 2.4.1.1), no gene assigned.
- ADPglucose + glycogen(n-1) ⇌ ADP + Glycogen in the cytosol. glycogen synthase (ADPGlc) (EC 2.4.1.21), no gene assigned.
- Glycogen ⇌ branching glycogen in the cytosol. 1,4-alpha-glucan branching enzyme (glycogen -> bglycogen) (EC 2.4.1.18), no gene assigned.
- NADH + L-Glutamyl 5-phosphate ⇌ NAD + Phosphate + L-Glutamate5-semialdehyde in the cytosol. glutamate-5-semialdehyde dehydrogenase (EC 1.2.1.41), no gene assigned.
- ATP + CoA + H+ + hexacosanoate → PPi + AMP + Hexacosanoyl-CoA in the cytosol. fatty-acid--CoA ligase (n-C26:0), peroxisomal (EC 6.2.1.3), no gene assigned.
- ATP + CoA + H+ + tetracosanoate → PPi + AMP + Lignoceroyl-CoA in the cytosol. fatty-acid--CoA ligase (n-C24:0), peroxisomal (EC 6.2.1.3), no gene assigned.
- H2O + Octadecynoyl-ACP → H+ + ACP + octadecynoate in the cytosol. fatty-acyl-ACP hydrolase (EC 3.1.2.14), no gene assigned.
- ATP + CoA + H+ + octadecynoate → PPi + AMP + Octadecynoyl-CoA in the cytosol. fatty-acid--CoA ligase (octadecynoate) (EC 6.2.1.3), no gene assigned.
- S + Dethiobiotin → 2 H+ + BIOT in the cytosol. biotin synthase (EC 2.8.1.6), no gene assigned.
- AIR → Phosphate + Glycolaldehyde + Toxopyrimidine in the cytosol. 4-amino-5-hydroxymethyl-2-methylpyrimidine synthetase, no gene assigned.
- 2,3-Dihydroxy-3-methylvalerate → H2O + (R)-2-Oxo-3-methylpentanoate in the cytosol. dihydroxy-acid dehydratase (2,3-dihydroxy-3-methylpentanoate) (EC 4.2.1.9), no gene assigned.
- 2 H2O + Arabinan ⇌ 3 L-Arabinose in the cytosol. alpha-N-arabinofuranosidase (EC 3.2.1.55), no gene assigned.
- H2O + 1,4-beta-D-Xylan ⇌ Xylose in the cytosol. xylan 1,4-beta-xylosidase (EC 3.2.1.37), no gene assigned.
- ATP + CoA + Fatty acid (Iso-C16:1) → PPi + AMP + Iso-C16:1 CoA in the cytosol. fatty-acid--CoA ligase (Iso-C16:1) (EC 6.2.1.3), no gene assigned.
- ATP + CoA + Fatty acid (Anteiso-C17:1) → PPi + AMP + Anteiso-C17:1 CoA in the cytosol. fatty-acid--CoA ligase (anteiso-C17:1) (EC 6.2.1.3), no gene assigned.
- ATP + CoA + Fatty acid (Iso-C17:1) → PPi + AMP + Iso-C17:1 CoA in the cytosol. fatty-acid--CoA ligase (Iso-C17:1) (EC 6.2.1.3), no gene assigned.
- NAD + GTP → NADP + GDP in the cytosol. NAD kinase (GTP) (EC 2.7.1.23), no gene assigned.
- NAD + dGTP → NADP + dGDP in the cytosol. NAD kinase (dGTP) (EC 2.7.1.23), no gene assigned.
- NAD + TTP → NADP + dTDP in the cytosol. NAD kinase (dTTP) (EC 2.7.1.23), no gene assigned.
- 45 CDPglycerol + N-Acetyl-beta-D-mannosaminyl-1,4-N-acetyl-D- glucosaminyldiphosphoundecaprenol → 45 CMP + Prenol-45n teichoic acid in the cytosol. CDP-glycerol:poly(glycerophosphate) glycerophosphotransferase (EC 2.7.8.12), no gene assigned.
- 45 UDP-glucose + Prenol-45n teichoic acid → 45 UDP + Prenol-45n teichoic acid-glucose substituted in the cytosol. Poly(glycerol-phosphate) alpha-glucosyltransferase (EC 2.4.1.52), no gene assigned.
- Prenol-45n teichoic acid + Peptidoglycan polymer (n-1 subunits) → Undecaprenylphosphate + glycerol teichoic acid (n=45), linked, unsubstituted in the cytosol. Teichoic acid (unsubstituted) export (EC 3.6.3.40), no gene assigned.
- Prenol-45n teichoic acid-alanine substituted + Peptidoglycan polymer (n-1 subunits) → Undecaprenylphosphate + glycerol teichoic acid (n=45), linked, D-ala substituted in the cytosol. Teichoic acid (D-alanine substituted) export (EC 3.6.3.40), no gene assigned.
- ATP + 1,2-Diisoheptadecanoyl-sn-glycerol → ADP + 1,2-diisoheptadecanoyl-sn-glycerol 3-phosphate in the cytosol. isoheptadecanoyl-Diacylglycerol kinase (EC 2.7.1.107), no gene assigned.
- ATP + 1,2-Dianteisoheptadecanoyl-sn-glycerol → ADP + 1,2-dianteisoheptadecanoyl-sn-glycerol 3-phosphate in the cytosol. anteisoheptadecanoyl-Diacylglycerol kinase (EC 2.7.1.107), no gene assigned.
- ATP + 1,2-Diisotetradecanoyl-sn-glycerol → ADP + 1,2-diisotetradecanoyl-sn-glycerol 3-phosphate in the cytosol. isotetradecanoyl-Diacylglycerol kinase (EC 2.7.1.107), no gene assigned.
- ATP + 1,2-Diisopentadecanoyl-sn-glycerol → ADP + 1,2-diisopentadecanoyl-sn-glycerol 3-phosphate in the cytosol. isopentadecanoyl-Diacylglycerol kinase (EC 2.7.1.107), no gene assigned.
- ATP + 1,2-Dianteisopentadecanoyl-sn-glycerol → ADP + 1,2-dianteisopentadecanoyl-sn-glycerol 3-phosphate in the cytosol. anteisopentadecanoyl-Diacylglycerol kinase (EC 2.7.1.107), no gene assigned.
- ATP + 1,2-Diisohexadecanoyl-sn-glycerol → ADP + 1,2-diisohexadecanoyl-sn-glycerol 3-phosphate in the cytosol. isohexadecanoyl-Diacylglycerol kinase (EC 2.7.1.107), no gene assigned.
- 24 CDPglycerol + Diglucosyl-1,2 dipalmitoylglycerol → 24 CMP + Palmitoyllipoteichoic acid (n=24), linked, unsubstituted in the cytosol. palmitoyl-lipoteichoic acid synthesis (n=24), linked, unsubstituted (EC 2.7.8.12), no gene assigned.
- 24 UDP-glucose + Palmitoyllipoteichoic acid (n=24), linked, unsubstituted → 24 UDP + Palmitoyllipoteichoic acid (n=24), linked, glucose substituted in the cytosol. palmitoyl-lipoteichoic acid synthesis (n=24), linked, glucose substituted (EC 2.4.1.52), no gene assigned.
- 24 CDPglycerol + Diglucosyl-1,2 dimyristoylglycerol → 24 CMP + Myristoyllipoteichoic acid (n=24), linked, unsubstituted in the cytosol. myristoyl-lipoteichoic acid synthesis (n=24), linked, unsubstituted (EC 2.7.8.12), no gene assigned.
- 24 UDP-glucose + Myristoyllipoteichoic acid (n=24), linked, unsubstituted → 24 UDP + Myristoyllipoteichoic acid (n=24), linked, glucose substituted in the cytosol. myristoyl-lipoteichoic acid synthesis (n=24), linked, glucose substituted (EC 2.4.1.52), no gene assigned.
- 24 CDPglycerol + Diglucosyl-1,2 distearoylglycerol → 24 CMP + Stearoyllipoteichoic acid (n=24), linked, unsubstituted in the cytosol. stearoyl-lipoteichoic acid synthesis (n=24), linked, unsubstituted (EC 2.7.8.12), no gene assigned.
- 24 UDP-glucose + Stearoyllipoteichoic acid (n=24), linked, unsubstituted → 24 UDP + Stearoyllipoteichoic acid (n=24), linked, glucose substituted in the cytosol. stearoyl-lipoteichoic acid synthesis (n=24), linked, glucose substituted (EC 2.4.1.52), no gene assigned.
- 24 CDPglycerol + Diglucosyl-1,2 diisoheptadecanoylglycerol → 24 CMP + Isoheptadecanoyllipoteichoic acid (n=24), linked, unsubstituted in the cytosol. isoheptadecanoyl-lipoteichoic acid synthesis (n=24), linked, unsubstituted (EC 2.7.8.12), no gene assigned.
- 24 UDP-glucose + Isoheptadecanoyllipoteichoic acid (n=24), linked, unsubstituted → 24 UDP + Isoheptadecanoyllipoteichoic acid (n=24), linked, glucose substituted in the cytosol. isoheptadecanoyl-lipoteichoic acid synthesis (n=24), linked, glucose substituted (EC 2.4.1.52), no gene assigned.
- 24 CDPglycerol + Diglucosyl-1,2 dianteisoheptadecanoylglycerol → 24 CMP + Anteisoheptadecanoyllipoteichoic acid (n=24), linked, unsubstituted in the cytosol. anteisoheptadecanoyl-lipoteichoic acid synthesis (n=24), linked, unsubstituted (EC 2.7.8.12), no gene assigned.
- 24 UDP-glucose + Anteisoheptadecanoyllipoteichoic acid (n=24), linked, unsubstituted → 24 UDP + Anteisoheptadecanoyllipoteichoic acid (n=24), linked, glucose substituted in the cytosol. anteisoheptadecanoyl-lipoteichoic acid synthesis (n=24), linked, glucose substituted (EC 2.4.1.52), no gene assigned.
- 24 CDPglycerol + Diglucosyl-1,2 diisotetradecanoylglycerol → 24 CMP + Isotetradecanoyllipoteichoic acid (n=24), linked, unsubstituted in the cytosol. isotetradecanoyl-lipoteichoic acid synthesis (n=24), linked, unsubstituted (EC 2.7.8.12), no gene assigned.
- 24 UDP-glucose + Isotetradecanoyllipoteichoic acid (n=24), linked, unsubstituted → 24 UDP + Isotetradecanoyllipoteichoic acid (n=24), linked, glucose substituted in the cytosol. isotetradecanoyl-lipoteichoic acid synthesis (n=24), linked, glucose substituted (EC 2.4.1.52), no gene assigned.
- 24 CDPglycerol + Diglucosyl-1,2 diisopentadecanoylglycerol → 24 CMP + Isopentadecanoyllipoteichoic acid (n=24), linked, unsubstituted in the cytosol. isopentadecanoyl-lipoteichoic acid synthesis (n=24), linked, unsubstituted (EC 2.7.8.12), no gene assigned.
- 24 UDP-glucose + Isopentadecanoyllipoteichoic acid (n=24), linked, unsubstituted → 24 UDP + Isopentadecanoyllipoteichoic acid (n=24), linked, glucose substituted in the cytosol. isopentadecanoyl-lipoteichoic acid synthesis (n=24), linked, glucose substituted (EC 2.4.1.52), no gene assigned.
- 24 CDPglycerol + Diglucosyl-1,2 dianteisopentadecanoylglycerol → 24 CMP + Anteisopentadecanoyllipoteichoic acid (n=24), linked, unsubstituted in the cytosol. anteisopentadecanoyl-lipoteichoic acid synthesis (n=24), linked, unsubstituted (EC 2.7.8.12), no gene assigned.
- 24 UDP-glucose + Anteisopentadecanoyllipoteichoic acid (n=24), linked, unsubstituted → 24 UDP + Anteisopentadecanoyllipoteichoic acid (n=24), linked, glucose substituted in the cytosol. anteisopentadecanoyl-lipoteichoic acid synthesis (n=24), linked, glucose substituted (EC 2.4.1.52), no gene assigned.
- 24 CDPglycerol + Diglucosyl-1,2 diisohexadecanoylglycerol → 24 CMP + Isohexadecanoyllipoteichoic acid (n=24), linked, unsubstituted in the cytosol. isohexadecanoyl-lipoteichoic acid synthesis (n=24), linked, unsubstituted (EC 2.7.8.12), no gene assigned.
- 24 UDP-glucose + Isohexadecanoyllipoteichoic acid (n=24), linked, unsubstituted → 24 UDP + Isohexadecanoyllipoteichoic acid (n=24), linked, glucose substituted in the cytosol. isohexadecanoyl-lipoteichoic acid synthesis (n=24), linked, glucose substituted (EC 2.4.1.52), no gene assigned.
- ATP + CoA + H+ + fa1 → PPi + AMP + Iso-C14:0 CoA in the cytosol. fatty-acid--CoA ligase (Iso-C14:0) (EC 6.2.1.3), no gene assigned.
- ATP + CoA + H+ + fa4 → PPi + AMP + Anteiso-C15:0 CoA in the cytosol. fatty-acid--CoA ligase (anteiso-C15:0) (EC 6.2.1.3), no gene assigned.
- ATP + CoA + H+ + fa3 → PPi + AMP + Iso-C15:0 CoA in the cytosol. fatty-acid--CoA ligase (Iso-C15:0) (EC 6.2.1.3), no gene assigned.
- ATP + CoA + H+ + fa6 → PPi + AMP + Iso-C16:0 CoA in the cytosol. fatty-acid--CoA ligase (Iso-C16:0) (EC 6.2.1.3), no gene assigned.
- ATP + CoA + H+ + fa12 → PPi + AMP + Anteiso-C17:0 CoA in the cytosol. fatty-acid--CoA ligase (anteiso-C17:0) (EC 6.2.1.3), no gene assigned.
- ATP + CoA + H+ + fa11 → PPi + AMP + Iso-C17:0 CoA in the cytosol. fatty-acid--CoA ligase (Iso-C17:0) (EC 6.2.1.3), no gene assigned.
- S-Adenosyl-L-methionine + tRNA guanine → S-Adenosyl-homocysteine + tRNA containing N7-methylguanine in the cytosol. S-Adenosyl-L-methionine:tRNA (guanine-N7-)-methyltransferase (EC 2.1.1.33), no gene assigned.
- H2O + Penicillin G → H+ + Benzylpenicilloic acid in the cytosol. rxn11599 (EC 3.5.2.6), no gene assigned.
- Fe2+ + Protoporphyrin ⇌ Heme + 2 H+ in the cytosol. ferrochelatase, no gene assigned.
- H2O + Crotonyl-CoA ⇌ 3-Hydroxybutyryl-CoA in the cytosol. 3-Hydroxybutyryl-CoA-hydratase, no gene assigned.
- NAD + 3-Hydroxybutyryl-CoA ⇌ NADH + H+ + Acetoacetyl-CoA in the cytosol. 3-Hydroxybutyryl-CoA-reductase, no gene assigned.
- 4-Aminobutanal + 1,3-Propanediamine + FADH2 → H2O + FAD + Spermidine in the cytosol. Spermidine dehydrogenase, no gene assigned.
- 2 Undecaprenyl-diphospho-N-acetylmuramoyl--N-acetylglucosamine-L-ala-D-glu-meso-2-6-diaminopimeloyl-D-ala-D-ala → 2 H+ + 2 Bactoprenyl diphosphate + two linked disacharide pentapeptide murein units (uncrosslinked, middle of chain) in the cytosol. Peptidoglycan subunit synthesis, no gene assigned.
- ATP + N-Acetyl-D-hexosamine ⇌ ADP + N-Acetyl-alpha-D-hexosamine 1-phosphate in the cytosol. ATP:N-acetyl-D-hexosamine 1-phosphotransferase (EC 2.7.1.162), no gene assigned.